Cationic antimicrobial peptide (CAMP) resistance - Sulfitobacter indolifex
KEGG pathway sinl01503
Organism: Sulfitobacter indolifex (Prokaryotes > Bacteria > Alphaproteobacteria > Sulfitobacter)
The steps and any description are KEGG's general ones. This genome's genes are matched to them by orthology.
Class: Human Diseases > Drug resistance: antimicrobial

Cationic antimicrobial peptides (CAMPs) play an important role in host defense against microbial infection and are key components of the innate immune response. These are found among all classes of life ranging from prokaryotes to humans. In addition to the natural peptides, thousands of synthetic variants have been produced. CAMPs weaken the integrity of the bacterial inner and outer membranes and subsequently kill bacterial cells. On the other hand, bacteria have developed a number of mechanisms against CAMPs. These resistance mechanisms include decreased affinity to CAMPs by substitution of anionic cell surface constituents with cationic molecules; biosynthesis and crosslinking of cell envelope components; external trapping mechanisms that bind or neutralize the CAMPs by direct secretion of proteins, or the release of CAMPs binding molecules from the host cell surface; membrane efflux pumps; and production of peptidases.

Interactions and regulation (reference wiring, genes placed by orthology)
- Key: -> activation, -| inhibition, => induced expression, =| repressed expression, --- binding, -+- dissociation, ..> indirect effect, -/- lost interaction, ... state change.
- mdtA_2/mdtA_3 --- bepE/mdtC_2
- the complex of mdtA_2/mdtA_3 + bepE/mdtC_2 --- bepC_1/bepC_2/bepC_3
- lpxA -> KDO2-lipid A

Genes
- amiC (DSM14862_01245): N-acetylmuramoyl-L-alanine amidase AmiC [K01448; EC 3.5.1.28]
- erfK_3 (DSM14862_02866): putative L,D-transpeptidase ErfK/SrfK [K19236]
- degQ (DSM14862_00593): Periplasmic pH-dependent serine endoprotease DegQ [K04771; EC 3.4.21.107]
- degP (DSM14862_01041): Periplasmic serine endoprotease DegP [K04771; EC 3.4.21.107]
- mdtA_2 (DSM14862_02592): Multidrug resistance protein MdtA [K03585]
- mdtA_3 (DSM14862_03923): Multidrug resistance protein MdtA [K03585]
- bepE (DSM14862_02591): Efflux pump membrane transporter BepE [K18138]
- mdtC_2 (DSM14862_03924): Multidrug resistance protein MdtC [K18138]
- bepC_1 (DSM14862_00866): Outer membrane efflux protein BepC [K12340]
- bepC_2 (DSM14862_03389): Outer membrane efflux protein BepC [K12340]
- bepC_3 (DSM14862_03718): Outer membrane efflux protein BepC [K12340]
- lpxA (DSM14862_01345): Acyl-[acyl-carrier-protein]--UDP-N-acetylglucosamine O-acyltransferase [K00677; EC 2.3.1.129]
